Protein modification > phosphorylation > protein tyrosine phosphatase (PTP) superfamily > PTP phosphatase (LMW)
Ananas comosus, MapMan bin assignment (PLAZA 5.0)

Identifier: 18.4.24.2
Parent bin: Protein modification > phosphorylation > protein tyrosine phosphatase (PTP) superfamily

Genes assigned to this bin (1):
- Aco023491
